One subsystem of AGORA2 Rhizobium leguminosarum bv phaseoli CCGM1, a genome-scale metabolic model of Rhizobium leguminosarum bv phaseoli CCGM1, version 2.01: 11 reactions and 13 genes.

1. adenylsuccinate lyase, EC 4.3.2.2
   N6-(1,2-Dicarboxyethyl)-AMP <-> AMP + Fumarate  (cytosol)
   Genes: RLPCCGM1_RS06845

2. adenylosuccinate lyase, EC 4.3.2.2
   (S)-2-[5-Amino-1-(5-phospho-D-ribosyl)imidazole-4-carboxamido]succinate <-> 5-Amino-1-(5-Phospho-D-ribosyl)imidazole-4-carboxamide + Fumarate  (cytosol)
   Genes: RLPCCGM1_RS06845

3. Phosphoribosylaminoimidazolecarboxamide Formyltransferase, EC 2.1.2.3
   10-Formyltetrahydrofolate + 5-Amino-1-(5-Phospho-D-ribosyl)imidazole-4-carboxamide <-> 5-Formamido-1-(5-phospho-D-ribosyl)imidazole-4-carboxamide + 5,6,7,8-Tetrahydrofolate  (cytosol)
   Genes: RLPCCGM1_RS16420 and RLPCCGM1_RS16420

4. IMP Cyclohydrolase, EC 2.1.2.3, 3.5.4.10
   H2O + IMP <-> 5-Formamido-1-(5-phospho-D-ribosyl)imidazole-4-carboxamide  (cytosol)
   Genes: RLPCCGM1_RS16420 and RLPCCGM1_RS16420

5. Glutamine Phosphoribosyldiphosphate Amidotransferase, EC 2.4.2.14
   L-glutamine + H2O + 5-Phospho-alpha-D-ribose 1-diphosphate -> L-glutamate + Diphosphate + 5-Phospho-beta-D-ribosylamine  (cytosol)
   Genes: RLPCCGM1_RS01720

6. phosphoribosylglycinamide synthetase, EC 6.3.4.13
   ATP + Glycine + 5-Phospho-beta-D-ribosylamine -> ADP + N1-(5-Phospho-D-ribosyl)glycinamide + H+ + phosphate  (cytosol)
   Genes: RLPCCGM1_RS21055

7. phosphoribosylglycinamide formyltransferase, irreversible, EC 2.1.2.2
   10-Formyltetrahydrofolate + N1-(5-Phospho-D-ribosyl)glycinamide -> N2-Formyl-N1-(5-phospho-D-ribosyl)glycinamide + H+ + 5,6,7,8-Tetrahydrofolate  (cytosol)
   Genes: RLPCCGM1_RS01975

8. Phosphoribosylformylglycinamidine Synthase, EC 6.3.5.3
   ATP + N2-Formyl-N1-(5-phospho-D-ribosyl)glycinamide + L-glutamine + H2O -> ADP + 2-(Formamido)-N1-(5-phospho-D-ribosyl)acetamidine + L-glutamate + H+ + phosphate  (cytosol)
   Genes: RLPCCGM1_RS06910 and RLPCCGM1_RS06890 and RLPCCGM1_RS06880

9. phosphoribosylaminoimidazole synthase, EC 6.3.3.1
   ATP + 2-(Formamido)-N1-(5-phospho-D-ribosyl)acetamidine -> ADP + 5-amino-1-(5-phospho-D-ribosyl)imidazole + 2 H+ + phosphate  (cytosol)
   Genes: RLPCCGM1_RS01980

10. Phosphoribosylaminoimidazole carboxylase, EC 4.1.1.21
   5-amino-1-(5-phospho-D-ribosyl)imidazole + ATP + Bicarbonate -> 5-amino-1-(5-phospho-D-ribosyl)imidazole-4-carboxylate + ADP + H+ + phosphate  (cytosol)
   Genes: RLPCCGM1_RS13380 and RLPCCGM1_RS13385

11. phosphoribosylaminoimidazolesuccinocarboxamide synthase, EC 6.3.2.6
   5-amino-1-(5-phospho-D-ribosyl)imidazole-4-carboxylate + L-aspartate + ATP -> (S)-2-[5-Amino-1-(5-phospho-D-ribosyl)imidazole-4-carboxamido]succinate + ADP + H+ + phosphate  (cytosol)
   Genes: RLPCCGM1_RS12765 or RLPCCGM1_RS06875

Genes: RLPCCGM1_RS06845, RLPCCGM1_RS16420, RLPCCGM1_RS13380, RLPCCGM1_RS13385, RLPCCGM1_RS01975, RLPCCGM1_RS01720, RLPCCGM1_RS21055, RLPCCGM1_RS01980, RLPCCGM1_RS12765, RLPCCGM1_RS06875, RLPCCGM1_RS06910, RLPCCGM1_RS06890, RLPCCGM1_RS06880

Subsystem: Purine synthesis